A KEGG organism pathway
Organism: Colossoma macropomum (tambaqui) (Eukaryotes > Animals > Fishes > Characiformes)
Derived from the reference map by orthology, which does not show that the pathway is active here.

[Reactions]
* Riboflavin => FMN. ATP + Riboflavin <=> ADP + FMN (R00549, EC 2.7.1.26). Catalysed by riboflavin kinase: rfk (118813316).
* FMN => FAD. ATP + FMN <=> Diphosphate + FAD (R00161, EC 2.7.7.2). Catalysed by FAD synthetase: flad1 (118823334).
* FMN => Riboflavin. FMN + H2O <=> Riboflavin + Orthophosphate (R00548, EC 3.1.3.2). Catalysed by tartrate-resistant acid phosphatase type 5: acp5a (118808665), acp5b (118818546); low molecular weight phosphotyrosine protein phosphatase: acp1 (118822596); lysosomal acid phosphatase: acp2 (118817357).
* Riboflavin => Reduced riboflavin. Reduced riboflavin + NADP+ <=> Riboflavin + NADPH + H+ (R05707, EC 1.5.1.30). Catalysed by biliverdin reductase / flavin reductase: blvrb (118818247).
* FAD => FMN. FAD + H2O <=> AMP + FMN (R00160, EC 3.6.1.9). Catalysed by ectonucleotide pyrophosphatase/phosphodiesterase family member 1/3: enpp1 (118800939), 118812122.
* FAD => FADH2. FAD + NADPH + H+ <=> FADH2 + NADP+ (R09520, EC 1.5.1.30). Catalysed by biliverdin reductase / flavin reductase: blvrb.

The pathway described above: Riboflavin metabolism - Colossoma macropomum (tambaqui)
KEGG pathway cmao00740
Class: Metabolism > Metabolism of cofactors and vitamins
